Organism: Callithrix jacchus

Receptors in cell-cell communication lists:
- CXCR4 (C-X-C chemokine receptor type 4): listed by ConnectomeDB2025; inferred from the human pair; PMID 38502733
- GPR182: listed by ConnectomeDB2025; inferred from the human pair
- NRP1: listed by ConnectomeDB2025; inferred from the human pair; PMID 38502733

Ligand: CXCL17